phaeogem Pelvetia canaliculata, a genome-scale metabolic model of Pelvetia canaliculata: subsystems with one or two reactions (part 3 of 15)

cis-genanyl-CoA degradation
1. Acetate:CoA ligase (AMP-forming) (ACETATE--COA-LIGASE-RXN)
   CoA + acetate + ATP ⇌ acetyl-CoA + diphosphate + AMP  (cytosol)
   Genes: (P_canaliculata_contig28655_13105_1) or (P_canaliculata_contig2313_11256_1) or (P_canaliculata_contig5587_18568_1) or (P_canaliculata_contig4470_16763_1 and P_canaliculata_contig6_19247_1) or (P_canaliculata_contig520_18048_1) or (P_canaliculata_contig2505_11953_1) or (P_canaliculata_contig139_5010_1)

ethanol degradation III
1. Acetaldehyde:NAD+ oxidoreductase (RXN66-3)
   acetaldehyde + H2O + NAD+ → acetate + NADH + 2 H+  (cytosol)
   Genes: (P_canaliculata_contig1783_9026_1) or (P_canaliculata_contig384_15462_1) or (P_canaliculata_contig116_2056_1) or (P_canaliculata_contig442_16644_1) or (P_canaliculata_contig146229_5861_1 and P_canaliculata_contig11909_2455_1) or (P_canaliculata_contig68_20241_1) or (P_canaliculata_contig3567_14855_1) or (P_canaliculata_contig14950_6238_1) or (P_canaliculata_contig11537_1962_1) or (P_canaliculata_contig3855_15497_1) or (P_canaliculata_contig1855_9349_1) or (P_canaliculata_contig5232_18092_1) or (P_canaliculata_contig11537_1962_1 and P_canaliculata_contig138245_4912_1 and P_canaliculata_contig116_2056_1) or (P_canaliculata_contig14950_6238_1 and P_canaliculata_contig442_16644_1) or (P_canaliculata_contig24343_11665_1 and P_canaliculata_contig27446_12692_1) or (P_canaliculata_contig6235_19556_1) or (P_canaliculata_contig5232_18092_1 and P_canaliculata_contig68_20241_1) or (P_canaliculata_contig9042_22972_1)
2. Acetate:CoA ligase (AMP-forming) (ACETATE--COA-LIGASE-RXN)
   CoA + acetate + ATP ⇌ acetyl-CoA + diphosphate + AMP  (cytosol)
   Genes: (P_canaliculata_contig28655_13105_1) or (P_canaliculata_contig2313_11256_1) or (P_canaliculata_contig5587_18568_1) or (P_canaliculata_contig4470_16763_1 and P_canaliculata_contig6_19247_1) or (P_canaliculata_contig520_18048_1) or (P_canaliculata_contig2505_11953_1) or (P_canaliculata_contig139_5010_1)

PWY-8328
1. Acetate:CoA ligase (AMP-forming) (ACETATE--COA-LIGASE-RXN)
   CoA + acetate + ATP ⇌ acetyl-CoA + diphosphate + AMP  (cytosol)
   Genes: (P_canaliculata_contig28655_13105_1) or (P_canaliculata_contig2313_11256_1) or (P_canaliculata_contig5587_18568_1) or (P_canaliculata_contig4470_16763_1 and P_canaliculata_contig6_19247_1) or (P_canaliculata_contig520_18048_1) or (P_canaliculata_contig2505_11953_1) or (P_canaliculata_contig139_5010_1)

pyruvate fermentation to (R)-acetoin II
1. (S)-2-acetolactate pyruvate-lyase (carboxylating) (ACETOLACTSYN-RXN)
   H+ + 2 pyruvate → (S)-2-acetolactate + CO2  (cytosol)
   Genes: (P_canaliculata_contig24955_11888_1) or (P_canaliculata_contig413_16044_1) or (P_canaliculata_contig19851_9950_1)

pyruvate fermentation to (S)-acetoin
1. (S)-2-acetolactate pyruvate-lyase (carboxylating) (ACETOLACTSYN-RXN)
   H+ + 2 pyruvate → (S)-2-acetolactate + CO2  (cytosol)
   Genes: (P_canaliculata_contig24955_11888_1) or (P_canaliculata_contig413_16044_1) or (P_canaliculata_contig19851_9950_1)
2. RXN-6081
   (S)-2-acetolactate + an oxidized electron carrier + H+ → diacetyl + CO2 + a reduced two electron carrier  (cytosol)

pyruvate fermentation to (R)-acetoin I
1. (S)-2-acetolactate pyruvate-lyase (carboxylating) (ACETOLACTSYN-RXN)
   H+ + 2 pyruvate → (S)-2-acetolactate + CO2  (cytosol)
   Genes: (P_canaliculata_contig24955_11888_1) or (P_canaliculata_contig413_16044_1) or (P_canaliculata_contig19851_9950_1)
2. RXN-6081
   (S)-2-acetolactate + an oxidized electron carrier + H+ → diacetyl + CO2 + a reduced two electron carrier  (cytosol)

acetyl-CoA fermentation to butanoate
1. acetyl-CoA C-acetyltransferase (ACETYL-COA-ACETYLTRANSFER-RXN)
   2 acetyl-CoA ⇌ acetoacetyl-CoA + CoA  (cytosol)
   Genes: (P_canaliculata_contig11800_2319_1) or (P_canaliculata_contig5434_18383_1) or (P_canaliculata_contig3065_13676_1) or (P_canaliculata_contig487_17462_1 and P_canaliculata_contig357_14864_1) or (P_canaliculata_contig4_15759_1) or (P_canaliculata_contig3559_14839_1) or (P_canaliculata_contig18452_9314_1) or (P_canaliculata_contig18765_9442_1) or (P_canaliculata_contig3982_15700_1)

pyruvate fermentation to acetone
1. pyruvate oxidoreductase (PYRUFLAVREDUCT-RXN)
   pyruvate + CoA + 2 an oxidized ferredoxin [iron-sulfur] cluster ⇌ acetyl-CoA + CO2 + 2 a reduced ferredoxin [iron-sulfur] cluster + H+  (cytosol)
   Genes: P_canaliculata_contig1140_1800_1
2. acetyl-CoA C-acetyltransferase (ACETYL-COA-ACETYLTRANSFER-RXN)
   2 acetyl-CoA ⇌ acetoacetyl-CoA + CoA  (cytosol)
   Genes: (P_canaliculata_contig11800_2319_1) or (P_canaliculata_contig5434_18383_1) or (P_canaliculata_contig3065_13676_1) or (P_canaliculata_contig487_17462_1 and P_canaliculata_contig357_14864_1) or (P_canaliculata_contig4_15759_1) or (P_canaliculata_contig3559_14839_1) or (P_canaliculata_contig18452_9314_1) or (P_canaliculata_contig18765_9442_1) or (P_canaliculata_contig3982_15700_1)

isopropanol biosynthesis (engineered)
1. pyruvate oxidoreductase (PYRUFLAVREDUCT-RXN)
   pyruvate + CoA + 2 an oxidized ferredoxin [iron-sulfur] cluster ⇌ acetyl-CoA + CO2 + 2 a reduced ferredoxin [iron-sulfur] cluster + H+  (cytosol)
   Genes: P_canaliculata_contig1140_1800_1
2. acetyl-CoA C-acetyltransferase (ACETYL-COA-ACETYLTRANSFER-RXN)
   2 acetyl-CoA ⇌ acetoacetyl-CoA + CoA  (cytosol)
   Genes: (P_canaliculata_contig11800_2319_1) or (P_canaliculata_contig5434_18383_1) or (P_canaliculata_contig3065_13676_1) or (P_canaliculata_contig487_17462_1 and P_canaliculata_contig357_14864_1) or (P_canaliculata_contig4_15759_1) or (P_canaliculata_contig3559_14839_1) or (P_canaliculata_contig18452_9314_1) or (P_canaliculata_contig18765_9442_1) or (P_canaliculata_contig3982_15700_1)

2-methylpropene degradation
1. acetyl-CoA C-acetyltransferase (ACETYL-COA-ACETYLTRANSFER-RXN)
   2 acetyl-CoA ⇌ acetoacetyl-CoA + CoA  (cytosol)
   Genes: (P_canaliculata_contig11800_2319_1) or (P_canaliculata_contig5434_18383_1) or (P_canaliculata_contig3065_13676_1) or (P_canaliculata_contig487_17462_1 and P_canaliculata_contig357_14864_1) or (P_canaliculata_contig4_15759_1) or (P_canaliculata_contig3559_14839_1) or (P_canaliculata_contig18452_9314_1) or (P_canaliculata_contig18765_9442_1) or (P_canaliculata_contig3982_15700_1)
2. 3-hydroxyacyl-CoA dehydrogenase (RXN-11662)
   (S)-3-hydroxybutanoyl-CoA + NAD+ ⇌ acetoacetyl-CoA + NADH + H+  (cytosol)
   Genes: (P_canaliculata_contig5434_18383_1) or (P_canaliculata_contig15545_6922_1) or (P_canaliculata_contig8_21691_1) or (P_canaliculata_contig5205_18058_1) or (P_canaliculata_contig18765_9442_1) or (P_canaliculata_contig6412_19792_1) or (P_canaliculata_contig19797_9925_1) or (P_canaliculata_contig212_10535_1 and P_canaliculata_contig3982_15697_1) or (P_canaliculata_contig203_10183_1) or (P_canaliculata_contig5745_18824_1) or (P_canaliculata_contig3383_14464_1) or (P_canaliculata_contig2751_12724_1) or (P_canaliculata_contig42727_16341_1)

glutaryl-CoA degradation
1. acetyl-CoA C-acetyltransferase (ACETYL-COA-ACETYLTRANSFER-RXN)
   2 acetyl-CoA ⇌ acetoacetyl-CoA + CoA  (cytosol)
   Genes: (P_canaliculata_contig11800_2319_1) or (P_canaliculata_contig5434_18383_1) or (P_canaliculata_contig3065_13676_1) or (P_canaliculata_contig487_17462_1 and P_canaliculata_contig357_14864_1) or (P_canaliculata_contig4_15759_1) or (P_canaliculata_contig3559_14839_1) or (P_canaliculata_contig18452_9314_1) or (P_canaliculata_contig18765_9442_1) or (P_canaliculata_contig3982_15700_1)
2. 3-hydroxyacyl-CoA dehydrogenase (RXN-11662)
   (S)-3-hydroxybutanoyl-CoA + NAD+ ⇌ acetoacetyl-CoA + NADH + H+  (cytosol)
   Genes: (P_canaliculata_contig5434_18383_1) or (P_canaliculata_contig15545_6922_1) or (P_canaliculata_contig8_21691_1) or (P_canaliculata_contig5205_18058_1) or (P_canaliculata_contig18765_9442_1) or (P_canaliculata_contig6412_19792_1) or (P_canaliculata_contig19797_9925_1) or (P_canaliculata_contig212_10535_1 and P_canaliculata_contig3982_15697_1) or (P_canaliculata_contig203_10183_1) or (P_canaliculata_contig5745_18824_1) or (P_canaliculata_contig3383_14464_1) or (P_canaliculata_contig2751_12724_1) or (P_canaliculata_contig42727_16341_1)

acetoacetate degradation (to acetyl CoA)
1. acetyl-CoA C-acetyltransferase (ACETYL-COA-ACETYLTRANSFER-RXN)
   2 acetyl-CoA ⇌ acetoacetyl-CoA + CoA  (cytosol)
   Genes: (P_canaliculata_contig11800_2319_1) or (P_canaliculata_contig5434_18383_1) or (P_canaliculata_contig3065_13676_1) or (P_canaliculata_contig487_17462_1 and P_canaliculata_contig357_14864_1) or (P_canaliculata_contig4_15759_1) or (P_canaliculata_contig3559_14839_1) or (P_canaliculata_contig18452_9314_1) or (P_canaliculata_contig18765_9442_1) or (P_canaliculata_contig3982_15700_1)

polyhydroxybutanoate biosynthesis
1. acetyl-CoA C-acetyltransferase (ACETYL-COA-ACETYLTRANSFER-RXN)
   2 acetyl-CoA ⇌ acetoacetyl-CoA + CoA  (cytosol)
   Genes: (P_canaliculata_contig11800_2319_1) or (P_canaliculata_contig5434_18383_1) or (P_canaliculata_contig3065_13676_1) or (P_canaliculata_contig487_17462_1 and P_canaliculata_contig357_14864_1) or (P_canaliculata_contig4_15759_1) or (P_canaliculata_contig3559_14839_1) or (P_canaliculata_contig18452_9314_1) or (P_canaliculata_contig18765_9442_1) or (P_canaliculata_contig3982_15700_1)

crotonate fermentation (to acetate and cyclohexane carboxylate)
1. acetyl-CoA C-acetyltransferase (ACETYL-COA-ACETYLTRANSFER-RXN)
   2 acetyl-CoA ⇌ acetoacetyl-CoA + CoA  (cytosol)
   Genes: (P_canaliculata_contig11800_2319_1) or (P_canaliculata_contig5434_18383_1) or (P_canaliculata_contig3065_13676_1) or (P_canaliculata_contig487_17462_1 and P_canaliculata_contig357_14864_1) or (P_canaliculata_contig4_15759_1) or (P_canaliculata_contig3559_14839_1) or (P_canaliculata_contig18452_9314_1) or (P_canaliculata_contig18765_9442_1) or (P_canaliculata_contig3982_15700_1)
2. 3-hydroxyacyl-CoA dehydrogenase (RXN-11662)
   (S)-3-hydroxybutanoyl-CoA + NAD+ ⇌ acetoacetyl-CoA + NADH + H+  (cytosol)
   Genes: (P_canaliculata_contig5434_18383_1) or (P_canaliculata_contig15545_6922_1) or (P_canaliculata_contig8_21691_1) or (P_canaliculata_contig5205_18058_1) or (P_canaliculata_contig18765_9442_1) or (P_canaliculata_contig6412_19792_1) or (P_canaliculata_contig19797_9925_1) or (P_canaliculata_contig212_10535_1 and P_canaliculata_contig3982_15697_1) or (P_canaliculata_contig203_10183_1) or (P_canaliculata_contig5745_18824_1) or (P_canaliculata_contig3383_14464_1) or (P_canaliculata_contig2751_12724_1) or (P_canaliculata_contig42727_16341_1)

ketolysis
1. acetyl-CoA C-acetyltransferase (ACETYL-COA-ACETYLTRANSFER-RXN)
   2 acetyl-CoA ⇌ acetoacetyl-CoA + CoA  (cytosol)
   Genes: (P_canaliculata_contig11800_2319_1) or (P_canaliculata_contig5434_18383_1) or (P_canaliculata_contig3065_13676_1) or (P_canaliculata_contig487_17462_1 and P_canaliculata_contig357_14864_1) or (P_canaliculata_contig4_15759_1) or (P_canaliculata_contig3559_14839_1) or (P_canaliculata_contig18452_9314_1) or (P_canaliculata_contig18765_9442_1) or (P_canaliculata_contig3982_15700_1)

methyl tert-butyl ether degradation
1. acetyl-CoA C-acetyltransferase (ACETYL-COA-ACETYLTRANSFER-RXN)
   2 acetyl-CoA ⇌ acetoacetyl-CoA + CoA  (cytosol)
   Genes: (P_canaliculata_contig11800_2319_1) or (P_canaliculata_contig5434_18383_1) or (P_canaliculata_contig3065_13676_1) or (P_canaliculata_contig487_17462_1 and P_canaliculata_contig357_14864_1) or (P_canaliculata_contig4_15759_1) or (P_canaliculata_contig3559_14839_1) or (P_canaliculata_contig18452_9314_1) or (P_canaliculata_contig18765_9442_1) or (P_canaliculata_contig3982_15700_1)
2. 3-hydroxyacyl-CoA dehydrogenase (RXN-11662)
   (S)-3-hydroxybutanoyl-CoA + NAD+ ⇌ acetoacetyl-CoA + NADH + H+  (cytosol)
   Genes: (P_canaliculata_contig5434_18383_1) or (P_canaliculata_contig15545_6922_1) or (P_canaliculata_contig8_21691_1) or (P_canaliculata_contig5205_18058_1) or (P_canaliculata_contig18765_9442_1) or (P_canaliculata_contig6412_19792_1) or (P_canaliculata_contig19797_9925_1) or (P_canaliculata_contig212_10535_1 and P_canaliculata_contig3982_15697_1) or (P_canaliculata_contig203_10183_1) or (P_canaliculata_contig5745_18824_1) or (P_canaliculata_contig3383_14464_1) or (P_canaliculata_contig2751_12724_1) or (P_canaliculata_contig42727_16341_1)

(R)- and (S)-3-hydroxybutanoate biosynthesis (engineered)
1. acetyl-CoA C-acetyltransferase (ACETYL-COA-ACETYLTRANSFER-RXN)
   2 acetyl-CoA ⇌ acetoacetyl-CoA + CoA  (cytosol)
   Genes: (P_canaliculata_contig11800_2319_1) or (P_canaliculata_contig5434_18383_1) or (P_canaliculata_contig3065_13676_1) or (P_canaliculata_contig487_17462_1 and P_canaliculata_contig357_14864_1) or (P_canaliculata_contig4_15759_1) or (P_canaliculata_contig3559_14839_1) or (P_canaliculata_contig18452_9314_1) or (P_canaliculata_contig18765_9442_1) or (P_canaliculata_contig3982_15700_1)
2. 3-hydroxyacyl-CoA dehydrogenase (RXN-11662)
   (S)-3-hydroxybutanoyl-CoA + NAD+ ⇌ acetoacetyl-CoA + NADH + H+  (cytosol)
   Genes: (P_canaliculata_contig5434_18383_1) or (P_canaliculata_contig15545_6922_1) or (P_canaliculata_contig8_21691_1) or (P_canaliculata_contig5205_18058_1) or (P_canaliculata_contig18765_9442_1) or (P_canaliculata_contig6412_19792_1) or (P_canaliculata_contig19797_9925_1) or (P_canaliculata_contig212_10535_1 and P_canaliculata_contig3982_15697_1) or (P_canaliculata_contig203_10183_1) or (P_canaliculata_contig5745_18824_1) or (P_canaliculata_contig3383_14464_1) or (P_canaliculata_contig2751_12724_1) or (P_canaliculata_contig42727_16341_1)

pyruvate fermentation to butanol II (engineered)
1. acetyl-CoA C-acetyltransferase (ACETYL-COA-ACETYLTRANSFER-RXN)
   2 acetyl-CoA ⇌ acetoacetyl-CoA + CoA  (cytosol)
   Genes: (P_canaliculata_contig11800_2319_1) or (P_canaliculata_contig5434_18383_1) or (P_canaliculata_contig3065_13676_1) or (P_canaliculata_contig487_17462_1 and P_canaliculata_contig357_14864_1) or (P_canaliculata_contig4_15759_1) or (P_canaliculata_contig3559_14839_1) or (P_canaliculata_contig18452_9314_1) or (P_canaliculata_contig18765_9442_1) or (P_canaliculata_contig3982_15700_1)
2. 3-hydroxyacyl-CoA dehydrogenase (RXN-11662)
   (S)-3-hydroxybutanoyl-CoA + NAD+ ⇌ acetoacetyl-CoA + NADH + H+  (cytosol)
   Genes: (P_canaliculata_contig5434_18383_1) or (P_canaliculata_contig15545_6922_1) or (P_canaliculata_contig8_21691_1) or (P_canaliculata_contig5205_18058_1) or (P_canaliculata_contig18765_9442_1) or (P_canaliculata_contig6412_19792_1) or (P_canaliculata_contig19797_9925_1) or (P_canaliculata_contig212_10535_1 and P_canaliculata_contig3982_15697_1) or (P_canaliculata_contig203_10183_1) or (P_canaliculata_contig5745_18824_1) or (P_canaliculata_contig3383_14464_1) or (P_canaliculata_contig2751_12724_1) or (P_canaliculata_contig42727_16341_1)

fatty acid biosynthesis initiation (type I)
1. Acetyl-CoA:carbon-dioxide ligase (ADP-forming) (ACETYL-COA-CARBOXYLTRANSFER-RXN)
   ATP + acetyl-CoA + hydrogencarbonate → ADP + phosphate + malonyl-CoA + H+  (cytosol)
   Genes: (P_canaliculata_contig3382_14461_1) or (P_canaliculata_contig4253_16312_1) or (P_canaliculata_contig29280_13284_1) or (P_canaliculata_contig112527_1614_1) or (P_canaliculata_contig1_21_1) or (P_canaliculata_contig18548_9347_1 and P_canaliculata_contig4253_16312_1) or (P_canaliculata_contig112527_1614_1 and P_canaliculata_contig4448_16704_1) or (P_canaliculata_contig148610_6144_1) or (P_canaliculata_contig49251_17566_1)

jadomycin biosynthesis
1. Acetyl-CoA:carbon-dioxide ligase (ADP-forming) (ACETYL-COA-CARBOXYLTRANSFER-RXN)
   ATP + acetyl-CoA + hydrogencarbonate → ADP + phosphate + malonyl-CoA + H+  (cytosol)
   Genes: (P_canaliculata_contig3382_14461_1) or (P_canaliculata_contig4253_16312_1) or (P_canaliculata_contig29280_13284_1) or (P_canaliculata_contig112527_1614_1) or (P_canaliculata_contig1_21_1) or (P_canaliculata_contig18548_9347_1 and P_canaliculata_contig4253_16312_1) or (P_canaliculata_contig112527_1614_1 and P_canaliculata_contig4448_16704_1) or (P_canaliculata_contig148610_6144_1) or (P_canaliculata_contig49251_17566_1)

L-homocysteine biosynthesis
1. Acetyl-CoA:L-homoserine O-acetyltransferase (HOMOSERINE-O-ACETYLTRANSFERASE-RXN)
   L-homoserine + acetyl-CoA ⇌ O-acetyl-L-homoserine + CoA  (cytosol)
   Genes: (P_canaliculata_contig67_20122_1 and P_canaliculata_contig123_3020_1) or (P_canaliculata_contig123_3020_1) or (P_canaliculata_contig124769_3236_1)
2. O-Acetyl-L-homoserine acetate-lyase (adding methanethiol) (ACETYLHOMOSER-CYS-RXN)
   O-acetyl-L-homoserine + hydrogen sulfide ⇌ H+ + L-homocysteine + acetate  (cytosol)
   Genes: P_canaliculata_contig4470_16762_1

orcinol degradation
1. Acetylpyruvate acetylhydrolase (ACETYLPYRUVATE-HYDROLASE-RXN)
   acetylpyruvate + H2O → pyruvate + acetate + H+  (cytosol)
   Genes: (P_canaliculata_contig1513_6461_1) or (P_canaliculata_contig3508_14728_1)

phosphate acquisition
1. ACID-PHOSPHATASE-RXN
   H2O + a phosphate monoester → an alcohol + phosphate  (cytosol)
   Genes: (P_canaliculata_contig21453_10621_1) or (P_canaliculata_contig16491_7936_1) or (P_canaliculata_contig5808_18918_1) or (P_canaliculata_contig7946_21624_1) or (P_canaliculata_contig4643_17070_1) or (P_canaliculata_contig30203_13576_1) or (P_canaliculata_contig7618_21246_1) or (P_canaliculata_contig2268_11062_1 and P_canaliculata_contig77_21341_1) or (P_canaliculata_contig21912_10797_1) or (P_canaliculata_contig24689_11776_1) or (P_canaliculata_contig12161_2833_1 and P_canaliculata_contig2186_10760_1 and P_canaliculata_contig21453_10621_1) or (P_canaliculata_contig20187_10131_1) or (P_canaliculata_contig15956_7369_1) or (P_canaliculata_contig13567_4574_1) or (P_canaliculata_contig1382_4898_1)

L-cysteine biosynthesis I
1. serine O-acetyltransferase (SERINE-O-ACETTRAN-RXN)
   L-serine + acetyl-CoA → O-acetyl-L-serine + CoA  (cytosol)
   Genes: (P_canaliculata_contig19418_9747_1) or (P_canaliculata_contig358_14888_1) or (P_canaliculata_contig9907_24026_1) or (P_canaliculata_contig123_3020_1)
2. O3-Acetyl-L-serine acetate-lyase (adding hydrogen sulfide) (ACSERLY-RXN)
   O-acetyl-L-serine + hydrogen sulfide → L-cysteine + acetate + H+  (cytosol)
   Genes: (P_canaliculata_contig281_12949_1 and P_canaliculata_contig6741_20168_1) or (P_canaliculata_contig3418_14552_1) or (P_canaliculata_contig5719_18790_1) or (P_canaliculata_contig6_19253_1) or (P_canaliculata_contig6741_20168_1) or (P_canaliculata_contig5719_18791_1 and P_canaliculata_contig175_8853_1 and P_canaliculata_contig5719_18790_1) or (P_canaliculata_contig5719_18791_1 and P_canaliculata_contig175_8853_1) or (P_canaliculata_contig7672_21303_1) or (P_canaliculata_contig4470_16762_1) or (P_canaliculata_contig89004_22764_1)

alkane biosynthesis I
1. long-chain fatty acid [acyl-carrier-protein] ligase (ACYLACPSYNTH-RXN)
   a long-chain fatty acid + a soluble [acyl-carrier protein] + ATP → a long-chain fatty acyl-[acyl-carrier protein] + AMP + diphosphate  (cytosol)
   Genes: P_canaliculata_contig8151_21919_1

mycobactin biosynthesis
1. long-chain fatty acid [acyl-carrier-protein] ligase (ACYLACPSYNTH-RXN)
   a long-chain fatty acid + a soluble [acyl-carrier protein] + ATP → a long-chain fatty acyl-[acyl-carrier protein] + AMP + diphosphate  (cytosol)
   Genes: P_canaliculata_contig8151_21919_1
2. RXN185E-16
   an [MbtD non-ribosomal peptide synthase] + malonyl-CoA → CoA + a malonyl-[MbtD non-ribosomal peptide synthase]  (cytosol)
   Genes: (P_canaliculata_contig1286_3701_1) or (P_canaliculata_contig258_12181_1) or (P_canaliculata_contig3791_15367_1)

4-aminobenzoate biosynthesis
1. chorismate:L-glutamine aminotransferase (PABASYN-RXN)
   chorismate + L-glutamine → 4-amino-4-deoxychorismate + L-glutamate  (cytosol)
   Genes: (P_canaliculata_contig25330_12062_1) or (P_canaliculata_contig133527_4318_1 and P_canaliculata_contig25330_12062_1) or (P_canaliculata_contig108_1053_1 and P_canaliculata_contig133527_4318_1 and P_canaliculata_contig25330_12062_1)
2. 4-amino-4-deoxychorismate pyruvate-lyase (ADCLY-RXN)
   4-amino-4-deoxychorismate → H+ + 4-aminobenzoate + pyruvate  (cytosol)
   Genes: (P_canaliculata_contig19268_9694_1) or (P_canaliculata_contig12422_3167_1)

4-aminobenzoate biosynthesis II
1. 4-amino-4-deoxychorismate pyruvate-lyase (ADCLY-RXN)
   4-amino-4-deoxychorismate → H+ + 4-aminobenzoate + pyruvate  (cytosol)
   Genes: (P_canaliculata_contig19268_9694_1) or (P_canaliculata_contig12422_3167_1)

adenine and adenosine salvage V
1. adenosine deaminase (ADENODEAMIN-RXN)
   adenosine + H2O + H+ → inosine + ammonium  (cytosol)
   Genes: (P_canaliculata_contig23149_11261_1) or (P_canaliculata_contig49_17519_1) or (P_canaliculata_contig2672_12462_1) or (P_canaliculata_contig12057_2671_1) or (P_canaliculata_contig12496_3254_1) or (P_canaliculata_contig16749_8243_1 and P_canaliculata_contig23149_11261_1) or (P_canaliculata_contig9853_23964_1) or (P_canaliculata_contig95664_23584_1) or (P_canaliculata_contig51368_17930_1) or (P_canaliculata_contig4021_15828_1) or (P_canaliculata_contig1652_7969_1) or (P_canaliculata_contig60_19262_1) or (P_canaliculata_contig133037_4273_1) or (P_canaliculata_contig25_11908_1) or (P_canaliculata_contig78600_21548_1)
2. Adenosine:orthophosphate ribosyltransferase (ADENPHOSPHOR-RXN)
   adenosine + phosphate ⇌ adenine + α-D-ribose-1-phosphate  (cytosol)
   Genes: (P_canaliculata_contig2_10007_1) or (P_canaliculata_contig20_10045_1)

adenine and adenosine salvage VI
1. ATP:adenosine 5'-phosphotransferase (ADENOSINE-KINASE-RXN)
   adenosine + ATP → H+ + AMP + ADP  (cytosol)
   Genes: (P_canaliculata_contig3788_15348_1) or (P_canaliculata_contig101771_265_1)

L-methionine degradation I (to L-homocysteine)
1. S-Adenosyl-L-homocysteine hydrolase (ADENOSYLHOMOCYSTEINASE-RXN)
   S-adenosyl-L-homocysteine + H2O → L-homocysteine + adenosine  (cytosol)
   Genes: (P_canaliculata_contig2956_13371_1) or (P_canaliculata_contig3414_14531_1)
2. ATP:L-methione S-adenosyltransferase (S-ADENMETSYN-RXN)
   ATP + L-methionine + H2O → S-adenosyl-L-methionine + phosphate + diphosphate  (cytosol)
   Genes: (P_canaliculata_contig89522_22823_1) or (P_canaliculata_contig240_11548_1) or (P_canaliculata_contig6223_19545_1)

autoinducer AI-2 biosynthesis I
1. S-Adenosyl-L-homocysteine homocysteinylribohydrolase (ADENOSYLHOMOCYSTEINE-NUCLEOSIDASE-RXN)
   S-adenosyl-L-homocysteine + H2O → S-ribosyl-L-homocysteine + adenine  (cytosol)
   Genes: P_canaliculata_contig4466_16744_1

autoinducer AI-2 biosynthesis II (Vibrio)
1. S-Adenosyl-L-homocysteine homocysteinylribohydrolase (ADENOSYLHOMOCYSTEINE-NUCLEOSIDASE-RXN)
   S-adenosyl-L-homocysteine + H2O → S-ribosyl-L-homocysteine + adenine  (cytosol)
   Genes: P_canaliculata_contig4466_16744_1

adenine and adenosine salvage I
1. Adenosine:orthophosphate ribosyltransferase (ADENPHOSPHOR-RXN)
   adenosine + phosphate ⇌ adenine + α-D-ribose-1-phosphate  (cytosol)
   Genes: (P_canaliculata_contig2_10007_1) or (P_canaliculata_contig20_10045_1)
2. AMP:pyrophosphate phosphoribosyltransferase (ADENPRIBOSYLTRAN-RXN)
   adenine + 5-phospho-α-D-ribose 1-diphosphate → AMP + diphosphate  (cytosol)
   Genes: (P_canaliculata_contig8275_22039_1) or (P_canaliculata_contig75143_21117_1)

adenine and adenosine salvage II
1. AMP:pyrophosphate phosphoribosyltransferase (ADENPRIBOSYLTRAN-RXN)
   adenine + 5-phospho-α-D-ribose 1-diphosphate → AMP + diphosphate  (cytosol)
   Genes: (P_canaliculata_contig8275_22039_1) or (P_canaliculata_contig75143_21117_1)

sulfate activation for sulfonation
1. ATP:sulfate adenylyltransferase (SULFATE-ADENYLYLTRANS-RXN)
   ATP + H+ + sulfate ⇌ adenosine 5'-phosphosulfate + diphosphate  (cytosol)
   Genes: (P_canaliculata_contig28240_12994_1) or (P_canaliculata_contig10380_527_1) or (P_canaliculata_contig1645_7895_1) or (P_canaliculata_contig133_4255_1) or (P_canaliculata_contig1645_7895_1 and P_canaliculata_contig10132_221_1) or (P_canaliculata_contig2864_13097_1) or (P_canaliculata_contig10132_221_1) or (P_canaliculata_contig7924_21602_1) or (P_canaliculata_contig18107_9182_1)
2. ATP:adenylylsulfate 3'-phosphotransferase (ADENYLYLSULFKIN-RXN)
   adenosine 5'-phosphosulfate + ATP → H+ + 3'-phosphoadenylyl-sulfate + ADP  (cytosol)
   Genes: (P_canaliculata_contig28240_12994_1) or (P_canaliculata_contig10380_527_1) or (P_canaliculata_contig10350_487_1 and P_canaliculata_contig26_12255_1) or (P_canaliculata_contig133_4255_1) or (P_canaliculata_contig2864_13097_1) or (P_canaliculata_contig7924_21602_1) or (P_canaliculata_contig18107_9182_1)

adenosine deoxyribonucleotides de novo biosynthesis
1. ADP reductase (ADPREDUCT-RXN)
   ADP + a reduced thioredoxin → dADP + an oxidized thioredoxin + H2O  (cytosol)
   Genes: (P_canaliculata_contig6325_19695_1) or (P_canaliculata_contig11368_1745_1) or (P_canaliculata_contig11839_2361_1) or (P_canaliculata_contig32059_14023_1) or (P_canaliculata_contig8069_21812_1) or (P_canaliculata_contig11839_2360_1) or (P_canaliculata_contig41764_16157_1) or (P_canaliculata_contig17107_8658_1) or (P_canaliculata_contig6325_19695_1 and P_canaliculata_contig8069_21812_1) or (P_canaliculata_contig11839_2360_1 and P_canaliculata_contig11839_2361_1) or (P_canaliculata_contig5629_18630_1 and P_canaliculata_contig41764_16157_1) or (P_canaliculata_contig2416_11596_1) or (P_canaliculata_contig15191_6541_1) or (P_canaliculata_contig77565_21426_1)
2. nucleoside diphosphate kinase (DADPKIN-RXN)
   ATP + dADP → ADP + dATP  (cytosol)
   Genes: (P_canaliculata_contig13500_4501_1) or (P_canaliculata_contig8069_21812_1) or (P_canaliculata_contig6325_19695_1) or (P_canaliculata_contig640_19780_1 and P_canaliculata_contig2237_10966_1) or (P_canaliculata_contig5680_18707_1) or (P_canaliculata_contig18773_9449_1) or (P_canaliculata_contig25166_12001_1) or (P_canaliculata_contig16446_7892_1) or (P_canaliculata_contig5106_17872_1) or (P_canaliculata_contig4231_16282_1) or (P_canaliculata_contig5629_18630_1 and P_canaliculata_contig41764_16157_1) or (P_canaliculata_contig30645_13675_1) or (P_canaliculata_contig4427_16661_1) or (P_canaliculata_contig1193_2480_1) or (P_canaliculata_contig41764_16157_1) or (P_canaliculata_contig17725_8977_1) or (P_canaliculata_contig171_8646_1) or (P_canaliculata_contig4310_16444_1) or (P_canaliculata_contig2550_12112_1) or (P_canaliculata_contig179_9060_1 and P_canaliculata_contig5106_17872_1) or (P_canaliculata_contig6325_19695_1 and P_canaliculata_contig8069_21812_1) or (P_canaliculata_contig72520_20815_1) or (P_canaliculata_contig3418_14555_1)

putrescine biosynthesis I
1. L-Arginine carboxy-lyase (ARGDECARBOX-RXN)
   L-arginine + H+ → agmatine + CO2  (cytosol)
   Genes: P_canaliculata_contig43061_16440_1
2. Agmatine amidinohydrolase (AGMATIN-RXN)
   H2O + agmatine → urea + putrescine  (cytosol)
   Genes: (P_canaliculata_contig110_1305_1) or (P_canaliculata_contig84107_22216_1)

L-arginine degradation III (arginine decarboxylase/agmatinase pathway)
1. L-Arginine carboxy-lyase (ARGDECARBOX-RXN)
   L-arginine + H+ → agmatine + CO2  (cytosol)
   Genes: P_canaliculata_contig43061_16440_1
2. Agmatine amidinohydrolase (AGMATIN-RXN)
   H2O + agmatine → urea + putrescine  (cytosol)
   Genes: (P_canaliculata_contig110_1305_1) or (P_canaliculata_contig84107_22216_1)

L-threonine degradation II
1. Succinyl-CoA:glycine C-succinyl-transferase(decarboxylating) (AKBLIG-RXN)
   glycine + acetyl-CoA ⇌ L-2-amino-3-oxobutanoate + CoA  (cytosol)
   Genes: P_canaliculata_contig48_17359_1

glycine biosynthesis III
1. L-Alanine:glyoxylate aminotransferase (ALANINE--GLYOXYLATE-AMINOTRANSFERASE-RXN)
   glyoxylate + L-alanine ⇌ glycine + pyruvate  (cytosol)
   Genes: (P_canaliculata_contig1006_128_1 and P_canaliculata_contig3043_13639_1) or (P_canaliculata_contig417_16142_1) or (P_canaliculata_contig2416_11590_1) or (P_canaliculata_contig83_22070_1)

PWY-8189
1. L-Alanine:2-oxoglutarate aminotransferase (ALANINE-AMINOTRANSFERASE-RXN)
   2-oxoglutarate + L-alanine ⇌ L-glutamate + pyruvate  (cytosol)
   Genes: (P_canaliculata_contig417_16142_1) or (P_canaliculata_contig3043_13639_1) or (P_canaliculata_contig1006_128_1 and P_canaliculata_contig3043_13639_1) or (P_canaliculata_contig54976_18464_1) or (P_canaliculata_contig83_22070_1)
2. pyruvate oxidoreductase (PYRUFLAVREDUCT-RXN)
   pyruvate + CoA + 2 an oxidized ferredoxin [iron-sulfur] cluster ⇌ acetyl-CoA + CO2 + 2 a reduced ferredoxin [iron-sulfur] cluster + H+  (cytosol)
   Genes: P_canaliculata_contig1140_1800_1

L-alanine degradation III
1. L-Alanine:2-oxoglutarate aminotransferase (ALANINE-AMINOTRANSFERASE-RXN)
   2-oxoglutarate + L-alanine ⇌ L-glutamate + pyruvate  (cytosol)
   Genes: (P_canaliculata_contig417_16142_1) or (P_canaliculata_contig3043_13639_1) or (P_canaliculata_contig1006_128_1 and P_canaliculata_contig3043_13639_1) or (P_canaliculata_contig54976_18464_1) or (P_canaliculata_contig83_22070_1)

L-alanine biosynthesis II
1. L-Alanine:2-oxoglutarate aminotransferase (ALANINE-AMINOTRANSFERASE-RXN)
   2-oxoglutarate + L-alanine ⇌ L-glutamate + pyruvate  (cytosol)
   Genes: (P_canaliculata_contig417_16142_1) or (P_canaliculata_contig3043_13639_1) or (P_canaliculata_contig1006_128_1 and P_canaliculata_contig3043_13639_1) or (P_canaliculata_contig54976_18464_1) or (P_canaliculata_contig83_22070_1)

PWY-8188
1. L-Alanine:2-oxoglutarate aminotransferase (ALANINE-AMINOTRANSFERASE-RXN)
   2-oxoglutarate + L-alanine ⇌ L-glutamate + pyruvate  (cytosol)
   Genes: (P_canaliculata_contig417_16142_1) or (P_canaliculata_contig3043_13639_1) or (P_canaliculata_contig1006_128_1 and P_canaliculata_contig3043_13639_1) or (P_canaliculata_contig54976_18464_1) or (P_canaliculata_contig83_22070_1)

L-alanine degradation II (to D-lactate)
1. L-Alanine:2-oxoglutarate aminotransferase (ALANINE-AMINOTRANSFERASE-RXN)
   2-oxoglutarate + L-alanine ⇌ L-glutamate + pyruvate  (cytosol)
   Genes: (P_canaliculata_contig417_16142_1) or (P_canaliculata_contig3043_13639_1) or (P_canaliculata_contig1006_128_1 and P_canaliculata_contig3043_13639_1) or (P_canaliculata_contig54976_18464_1) or (P_canaliculata_contig83_22070_1)
2. L-Glutamate:NAD+ oxidoreductase (deaminating) (GLUTAMATE-DEHYDROGENASE-RXN)
   H2O + L-glutamate + NAD+ ⇌ H+ + 2-oxoglutarate + ammonium + NADH  (cytosol)
   Genes: (P_canaliculata_contig176_8907_1) or (P_canaliculata_contig5882_19047_1) or (P_canaliculata_contig46730_17124_1)

L-alanine degradation IV
1. L-Alanine:NAD+ oxidoreductase (deaminating) (ALANINE-DEHYDROGENASE-RXN)
   L-alanine + H2O + NAD+ ⇌ pyruvate + ammonium + NADH + H+  (cytosol)
   Genes: P_canaliculata_contig27458_12697_1

acetaldehyde biosynthesis I
1. Ethanol:NAD+ oxidoreductase (ALCOHOL-DEHYDROG-RXN)
   ethanol + NAD+ ⇌ acetaldehyde + NADH + H+  (cytosol)
   Genes: (P_canaliculata_contig6416_19796_1 and P_canaliculata_contig28_12900_1) or (P_canaliculata_contig731_20868_1) or (P_canaliculata_contig2928_13281_1) or (P_canaliculata_contig17187_8717_1) or (P_canaliculata_contig25588_12130_1) or (P_canaliculata_contig7956_21637_1) or (P_canaliculata_contig9607_23645_1) or (P_canaliculata_contig12117_2758_1)

pyruvate fermentation to ethanol II
1. Ethanol:NAD+ oxidoreductase (ALCOHOL-DEHYDROG-RXN)
   ethanol + NAD+ ⇌ acetaldehyde + NADH + H+  (cytosol)
   Genes: (P_canaliculata_contig6416_19796_1 and P_canaliculata_contig28_12900_1) or (P_canaliculata_contig731_20868_1) or (P_canaliculata_contig2928_13281_1) or (P_canaliculata_contig17187_8717_1) or (P_canaliculata_contig25588_12130_1) or (P_canaliculata_contig7956_21637_1) or (P_canaliculata_contig9607_23645_1) or (P_canaliculata_contig12117_2758_1)
2. Pyruvate carboxy-lyase (RXN-6161)
   pyruvate + H+ → acetaldehyde + CO2  (cytosol)
   Genes: P_canaliculata_contig23_11193_1

pyruvate fermentation to ethanol I
1. Ethanol:NAD+ oxidoreductase (ALCOHOL-DEHYDROG-RXN)
   ethanol + NAD+ ⇌ acetaldehyde + NADH + H+  (cytosol)
   Genes: (P_canaliculata_contig6416_19796_1 and P_canaliculata_contig28_12900_1) or (P_canaliculata_contig731_20868_1) or (P_canaliculata_contig2928_13281_1) or (P_canaliculata_contig17187_8717_1) or (P_canaliculata_contig25588_12130_1) or (P_canaliculata_contig7956_21637_1) or (P_canaliculata_contig9607_23645_1) or (P_canaliculata_contig12117_2758_1)
2. Acetyl-CoA:formate C-acetyltransferase (PYRUVFORMLY-RXN)
   acetyl-CoA + formate ⇌ pyruvate + CoA  (cytosol)
   Genes: P_canaliculata_contig128873_3744_1

ethanolamine utilization
1. Ethanol:NAD+ oxidoreductase (ALCOHOL-DEHYDROG-RXN)
   ethanol + NAD+ ⇌ acetaldehyde + NADH + H+  (cytosol)
   Genes: (P_canaliculata_contig6416_19796_1 and P_canaliculata_contig28_12900_1) or (P_canaliculata_contig731_20868_1) or (P_canaliculata_contig2928_13281_1) or (P_canaliculata_contig17187_8717_1) or (P_canaliculata_contig25588_12130_1) or (P_canaliculata_contig7956_21637_1) or (P_canaliculata_contig9607_23645_1) or (P_canaliculata_contig12117_2758_1)
2. Acetyl-CoA:orthophosphate acetyltransferase (PHOSACETYLTRANS-RXN)
   phosphate + acetyl-CoA ⇌ acetyl phosphate + CoA  (cytosol)
   Genes: (P_canaliculata_contig26953_12541_1) or (P_canaliculata_contig104693_644_1)

acetylene degradation
1. Ethanol:NAD+ oxidoreductase (ALCOHOL-DEHYDROG-RXN)
   ethanol + NAD+ ⇌ acetaldehyde + NADH + H+  (cytosol)
   Genes: (P_canaliculata_contig6416_19796_1 and P_canaliculata_contig28_12900_1) or (P_canaliculata_contig731_20868_1) or (P_canaliculata_contig2928_13281_1) or (P_canaliculata_contig17187_8717_1) or (P_canaliculata_contig25588_12130_1) or (P_canaliculata_contig7956_21637_1) or (P_canaliculata_contig9607_23645_1) or (P_canaliculata_contig12117_2758_1)
2. Acetyl-CoA:orthophosphate acetyltransferase (PHOSACETYLTRANS-RXN)
   phosphate + acetyl-CoA ⇌ acetyl phosphate + CoA  (cytosol)
   Genes: (P_canaliculata_contig26953_12541_1) or (P_canaliculata_contig104693_644_1)

ethanol degradation I
1. Ethanol:NAD+ oxidoreductase (ALCOHOL-DEHYDROG-RXN)
   ethanol + NAD+ ⇌ acetaldehyde + NADH + H+  (cytosol)
   Genes: (P_canaliculata_contig6416_19796_1 and P_canaliculata_contig28_12900_1) or (P_canaliculata_contig731_20868_1) or (P_canaliculata_contig2928_13281_1) or (P_canaliculata_contig17187_8717_1) or (P_canaliculata_contig25588_12130_1) or (P_canaliculata_contig7956_21637_1) or (P_canaliculata_contig9607_23645_1) or (P_canaliculata_contig12117_2758_1)

pyruvate fermentation to ethanol III
1. Ethanol:NAD+ oxidoreductase (ALCOHOL-DEHYDROG-RXN)
   ethanol + NAD+ ⇌ acetaldehyde + NADH + H+  (cytosol)
   Genes: (P_canaliculata_contig6416_19796_1 and P_canaliculata_contig28_12900_1) or (P_canaliculata_contig731_20868_1) or (P_canaliculata_contig2928_13281_1) or (P_canaliculata_contig17187_8717_1) or (P_canaliculata_contig25588_12130_1) or (P_canaliculata_contig7956_21637_1) or (P_canaliculata_contig9607_23645_1) or (P_canaliculata_contig12117_2758_1)
2. pyruvate oxidoreductase (PYRUFLAVREDUCT-RXN)
   pyruvate + CoA + 2 an oxidized ferredoxin [iron-sulfur] cluster ⇌ acetyl-CoA + CO2 + 2 a reduced ferredoxin [iron-sulfur] cluster + H+  (cytosol)
   Genes: P_canaliculata_contig1140_1800_1

trehalose degradation VI (periplasmic)
1. alpha,alpha-trehalase (TREHALA-RXN)
   α,α-trehalose + H2O → β-D-glucopyranose + α-D-glucopyranose  (cytosol)
   Genes: (P_canaliculata_contig3480_14664_1) or (P_canaliculata_contig294_13327_1) or (P_canaliculata_contig59_19085_1) or (P_canaliculata_contig1114_1487_1) or (P_canaliculata_contig1114_1487_1 and P_canaliculata_contig59_19085_1) or (P_canaliculata_contig4239_16293_1) or (P_canaliculata_contig21415_10609_1) or (P_canaliculata_contig31651_13936_1)
2. alpha-D-Glucose 1-epimerase (ALDOSE-1-EPIMERASE-RXN)
   α-D-glucopyranose ⇌ β-D-glucopyranose  (cytosol)
   Genes: (P_canaliculata_contig7773_21438_1 and P_canaliculata_contig143_5524_1) or (P_canaliculata_contig706_20560_1) or (P_canaliculata_contig63627_19734_1)

octane oxidation
1. 1-hydroxylase (ALKANE-1-MONOOXYGENASE-RXN)
   octane + dioxygen + 2 a reduced rubredoxin + 2 H+ → octan-1-ol + H2O + 2 an oxidized rubredoxin  (cytosol)
   Genes: P_canaliculata_contig75256_21126_1

allantoin degradation to ureidoglycolate I (urea producing)
1. allantoinase (ALLANTOINASE-RXN)
   (S)-(+)-allantoin + H2O → H+ + allantoate  (cytosol)
   Genes: (P_canaliculata_contig138764_4970_1) or (P_canaliculata_contig147362_5987_1)
2. Allantoate amidinohydrolase (ALLANTOICASE-RXN)
   H2O + allantoate → (S)-ureidoglycolate + urea  (cytosol)
   Genes: (P_canaliculata_contig19544_9792_1 and P_canaliculata_contig122913_3005_1) or (P_canaliculata_contig122913_3005_1) or (P_canaliculata_contig19544_9792_1) or (P_canaliculata_contig5741_18821_1)